Organism: Trichinella spiralis. Proteins placed by automatic annotation (unreviewed entries).

Sub-pathway: N-acetyl-alpha-D-glucosamine 1-phosphate from alpha-D-glucosamine 6-phosphate (route I)
Step 1 of 2: glucosamine-phosphate N-acetyltransferase (EC 2.3.1.4). Genes: T01_1840 (A0A0V1BKA9)
  D-glucosamine 6-phosphate + acetyl-CoA = N-acetyl-D-glucosamine 6-phosphate + CoA + H(+) [RHEA:10292]
Step 2 of 2: phosphoacetylglucosamine mutase (EC 5.4.2.3). Genes: Pgm3 (T01_2854, A0A0V1AZC0)
  N-acetyl-alpha-D-glucosamine 1-phosphate = N-acetyl-D-glucosamine 6-phosphate [RHEA:23804]

Pathway: UDP-N-acetyl-alpha-D-glucosamine biosynthesis (nucleotide-sugar biosynthesis) in Trichinella spiralis.
